A KEGG organism pathway
Organism: Coprococcus sp. ART55/1 (Prokaryotes > Bacteria > Clostridia > Coprococcus)
Genes are placed on KEGG's reference pathway by orthology. The organism may not use every step.

[Interactions and regulation (reference wiring, genes placed by orthology)]
CCU_22010 [nagZ] indirectly inhibits CCU_02420 [blaI]/CCU_28430 [blaI].
beta-Lactam antibiotics activates CCU_02430 [blaR1].
CCU_02430 [blaR1] inhibits CCU_02420 [blaI]/CCU_28430 [blaI].

[Genes]
CCU_22010: Beta-glucosidase-related glycosidases [K01207; EC 3.2.1.52]
CCU_02430: Antirepressor regulating drug resistance, predicted signal transduction N-terminal membrane component [K02172]
CCU_02420: transcriptional repressor, CopY family [K02171]
CCU_28430: Predicted transcriptional regulator [K02171]

This pathway is beta-Lactam resistance - Coprococcus sp. ART55/1.
KEGG pathway coo01501
Class: Human Diseases > Drug resistance: antimicrobial
